# Amino acid metabolism > degradation > cysteine

Organism: Malus domestica
Source: MapMan bin assignment (PLAZA 5.0)

Amino acid metabolism > degradation > cysteine > mercaptopyruvate sulfurtransferase (4):
- MD05G1228000
- MD05G1228600
- MD05G1228700
- MD10G1208500

Amino acid metabolism > degradation > cysteine > sulfur dioxygenase (2):
MD09G1149000 MD17G1135300

Amino acid metabolism > degradation > cysteine > cysteine desulfhydrase (3):
MD04G1186700, MD12G1200200, MD12G1200100

Identifier: 4.2.6
Parent bin: Amino acid metabolism > degradation
Child terms with annotated genes: Amino acid metabolism > degradation > cysteine > mercaptopyruvate sulfurtransferase (4); Amino acid metabolism > degradation > cysteine > sulfur dioxygenase (2); Amino acid metabolism > degradation > cysteine > cysteine desulfhydrase (3)
